Arginine and proline metabolism in Sideroxydans lithotrophicus ES 1
Subsystem of EMBL GEMs Sideroxydans lithotrophicus ES 1, a genome-scale metabolic model of Sideroxydans lithotrophicus ES 1. It holds 22 reactions and 19 genes.
The model file names no subsystems; reactions are grouped by the subsystem or pathway that their identifiers have in BiGG, VMH, KEGG or MetaCyc, so a group may be only a fragment of its pathway.

1. Acetylornithine deacetylase (ACODA), EC 3.5.1.16
   N2-Acetyl-L-ornithine + H2O => Acetate + Ornithine  (cytosol)

2. Ornithine carbamoyltransferase (OCBT), EC 2.1.3.3
   Carbamoyl phosphate + Ornithine <=> L-Citrulline + H+ + Phosphate  (cytosol)
   Genes: WP_013029159.1

3. Argininosuccinate synthase (ARGSS), EC 6.3.4.5
   L-Aspartate + ATP + L-Citrulline => AMP + N(omega)-(L-Arginino)succinate + H+ + Diphosphate  (cytosol)
   Genes: WP_013029158.1

4. Argininosuccinate lyase (ARGSL), EC 4.3.2.1
   N(omega)-(L-Arginino)succinate <=> L-Arginine + Fumarate  (cytosol)
   Genes: WP_013028399.1

5. Arginine decarboxylase (ARGDC), EC 4.1.1.19
   L-Arginine + H+ => Agmatine + CO2  (cytosol)
   Genes: WP_013030664.1

6. Adenosylmethionine decarboxylase (ADMDC), EC 4.1.1.50
   S-Adenosyl-L-methionine + H+ => S-Adenosylmethioninamine + CO2  (cytosol)

7. Spermidine synthase (SPMS), EC 2.5.1.16
   S-Adenosylmethioninamine + Putrescine => 5-Methylthioadenosine + H+ + Spermidine  (cytosol)
   Genes: WP_013030154.1 or WP_049871015.1

8. 5  methylthioadenosine phosphorylase (MTAP), EC 2.4.2.28
   5-Methylthioadenosine + Phosphate => Adenine + 5-Methylthio-5-deoxy-D-ribose 1-phosphate  (cytosol)
   Genes: WP_013029430.1 or WP_013029610.1

9. 5-methylthioribose-1-phosphate isomerase (MTRI), EC 5.3.1.23
   5-Methylthio-5-deoxy-D-ribose 1-phosphate <=> 5-Methylthio-5-deoxy-D-ribulose 1-phosphate  (cytosol)
   Genes: WP_013029614.1

10. 5-Methylthio-5-deoxy-D-ribulose 1-phosphate dehydratase (MDRPD), EC 4.2.1.109
   5-Methylthio-5-deoxy-D-ribulose 1-phosphate => H2O + 2,3-diketo-5-methylthio-1-phosphopentane  (cytosol)

11. 2,3-diketo-5-methylthio-1-phosphopentane degradation reaction (DKMPPD3)
   3 H2O + 2 NAD+ + 2,3-diketo-5-methylthio-1-phosphopentane => Formate + 4 H+ + 2 NADH + Phosphate + 2-keto-4-methylthiobutyrate  (cytosol)

12. 2-keto-4-methylthiobutyrate transamination (UNK3), EC 2.6.1.5, 2.6.1.57
   L-Glutamate + 2-keto-4-methylthiobutyrate => 2-Oxoglutarate + L-Methionine  (cytosol)
   Genes: WP_013030110.1

13. 4-aminobutyrate transaminase (ABTA), EC 2.6.1.19
   4-Aminobutanoate + 2-Oxoglutarate => L-Glutamate + Succinic semialdehyde  (cytosol)
   Genes: WP_013029160.1

14. N-acetylglutamate synthase (ACGS), EC 2.3.1.1
   Acetyl-CoA + L-Glutamate => N-Acetyl-L-glutamate + CoA + H+  (cytosol)
   Genes: WP_013030829.1

15. Acetylglutamate kinase (ACGK), EC 2.7.2.8
   N-Acetyl-L-glutamate + ATP => N-Acetyl-L-glutamyl 5-phosphate + ADP  (cytosol)
   Genes: WP_013028873.1

16. N-acetyl-g-glutamyl-phosphate reductase (AGPR), EC 1.2.1.38
   N-Acetyl-L-glutamate 5-semialdehyde + NADP+ + Phosphate <=> N-Acetyl-L-glutamyl 5-phosphate + H+ + NADPH  (cytosol)
   Genes: WP_013030578.1

17. Acetylornithine transaminase (ACOTA), EC 2.6.1.11
   N2-Acetyl-L-ornithine + 2-Oxoglutarate <=> N-Acetyl-L-glutamate 5-semialdehyde + L-Glutamate  (cytosol)
   Genes: WP_013029160.1

18. Glutamate 5-kinase (GLU5K), EC 2.7.2.11
   ATP + L-Glutamate => ADP + L-Glutamate 5-phosphate  (cytosol)
   Genes: WP_013029142.1

19. Glutamate-5-semialdehyde dehydrogenase (G5SD), EC 1.2.1.41
   L-Glutamate 5-phosphate + H+ + NADPH => L-Glutamate 5-semialdehyde + NADP+ + Phosphate  (cytosol)
   Genes: WP_013030629.1

20. L-glutamate 5-semialdehyde dehydratase (spontaneous) (G5SADs)
   L-Glutamate 5-semialdehyde => 1-Pyrroline-5-carboxylate + H+ + H2O  (cytosol)
   Genes: none (spontaneous)

21. Pyrroline-5-carboxylate reductase (P5CR), EC 1.5.1.2
   1-Pyrroline-5-carboxylate + 2 H+ + NADPH => NADP+ + L-Proline  (cytosol)
   Genes: WP_013030880.1

22. Carbamoyl-phosphate synthase (glutamine-hydrolysing) (CBPS), EC 6.3.5.5
   2 ATP + L-Glutamine + H2O + Bicarbonate => 2 ADP + Carbamoyl phosphate + L-Glutamate + 2 H+ + Phosphate  (cytosol)
   Genes: WP_013029193.1 or WP_049870957.1 or (WP_013029193.1 and WP_049870957.1)

Genes: WP_013029160.1, WP_013028873.1, WP_013030829.1, WP_013030578.1, WP_013030664.1, WP_013028399.1, WP_013029158.1, WP_013029193.1, WP_049870957.1, WP_013030629.1, WP_013029142.1, WP_013029430.1, WP_013029610.1, WP_013029614.1, WP_013029159.1, WP_013030880.1, WP_013030154.1, WP_049871015.1, WP_013030110.1